Organism: Canis familiaris

Inferred computationally, by protein orthology, from the curated human pathway; names of forms and residue numbers follow that pathway's proteins.

Steps (the source gives no order):

Step 1: C-ter TLR7 dimer binds imiquimod
Inputs: R837 [cytosol] + C-ter TLR7 dimer [endosome membrane]
Outputs: C-ter TLR7 dimer:imiquimod [endosome membrane]
Where:
  R837 = imiquimod [Guide to Pharmacology:5003]
  C-ter TLR7 dimer = complex of 2 TLR7(?-1049)
  C-ter TLR7 dimer:imiquimod = complex of R837, C-ter TLR7 dimer
References, PMID: 29152046, 19537370, 10411278, 27387373

Step 2: C-ter TLR7 dimer binds HCQ
Inputs: HCQ [cytosol] + C-ter TLR7 dimer [endosome membrane]
Outputs: C-ter TLR7 dimer:HCQ [endosome membrane]
Where:
  HCQ = hydroxychloroquine [Guide to Pharmacology:7198]
  C-ter TLR7 dimer:HCQ = complex of HCQ, C-ter TLR7 dimer
References, PMID: 20490286, 24855048, 31283223, 24342772, 32295814, 32145363

Members (sub-pathways included) (80): A0A1S7J0A8, A0A8I3NUE4, A0A8I3PFZ3, A0A8I3PGB2, AGER, ALPK1, APP, ATF1, ATF2, CASP8, CHUK, CREB1, DUSP3, DUSP4, DUSP6, ECSIT, FOS, HMGB1, IKBKB, IKBKG, IRAK1, IRAK2, IRF5, JUN, LOC119877539, LOC119877641, LRRC14, LY96, MAP2K3, MAP2K4, MAP2K6, MAP2K7, MAP3K1, MAP3K7, MAPK1, MAPK10, MAPK11, MAPK14, MAPK3, MAPK7, MAPK8, MAPK9, N4BP1, NFKB2, NFKBIA, NFKBIB, NKIRAS1, NLRC5, NLRX1, NOD1, NOD2, PELI1, PELI2, PELI3, PPP2CA, PPP2CB, PPP2R1A, PPP2R1B, PPP2R5D, RELA, RIPK2, RPS27A, RPS6KA1, RPS6KA2, RPS6KA5, S100A12, TAB1, TAB2, TAB3, TICAM1, TICAM2, TIFA, TLR4, TLR7, TRAF2, TRAF6, UBA52, UBE2V1, USP14, USP18

Name of the pathway: Toll Like Receptor 7/8 (TLR7/8) Cascade
Reactome R-CFA-168181; GO: toll-like receptor signaling pathway (GO:0002224)

Part of: Toll-like Receptor Cascades
Sub-pathways:
- SLC15A4:TASL-dependent IRF5 activation
- MyD88 dependent cascade initiated on endosome

References, PMID: 32433612, 14976262, 14976261, 11812998, 23123977, 15665823, 12032557